Gut microbiome atlas model msp_1716: Terpenoid backbone biosynthesis
Organism: unclassified Roseburia (metagenomic species pangenome msp_1716)
16 reactions.
The model file names no subsystems; reactions are grouped by the subsystem or pathway that their identifiers have in BiGG, VMH, KEGG or MetaCyc, so a group may be only a fragment of its pathway.

- 2 NAD + CoA + Mevalonic acid <=> 2 NADH + 2 H+ + HMG-CoA in the cytosol. (R)-Mevalonate:NAD+ oxidoreductase (CoA-acetylating) (EC 1.1.1.88), no gene assigned.
- ATP + 5-phosphomevalonate <=> ADP + 5-diphosphomevalonate in the cytosol. ATP:(R)-5-phosphomevalonate phosphotransferase (EC 2.7.4.2), no gene assigned.
- ATP + 5-diphosphomevalonate => ADP + Phosphate + CO2 + Isopentenyldiphosphate in the cytosol. ATP:(R)-5-diphosphomevalonate carboxy-lyase (dehydrating) (EC 4.1.1.33), no gene assigned.
- Isopentenyldiphosphate <=> DMAPP in the cytosol. Isopentenyl-diphosphate delta3-delta2-isomerase (EC 5.3.3.2), no gene assigned.
- Isopentenyldiphosphate + DMAPP => PPi + Geranyldiphosphate in the cytosol. Dimethylallyl-diphosphate:isopentenyl-diphosphate (EC 2.5.1.1, 2.5.1.10, 2.5.1.29), no gene assigned.
- Isopentenyldiphosphate + Geranyldiphosphate => PPi + Farnesyldiphosphate in the cytosol. Geranyl-diphosphate:isopentenyl-diphosphate geranyltrans-transferase (EC 2.5.1.1, 2.5.1.10, 2.5.1.29), no gene assigned.
- Isopentenyldiphosphate + Farnesyldiphosphate => PPi + Geranylgeranyl diphosphate in the cytosol. trans,trans-Farnesyl-diphosphate:isopentenyl-diphosphate (EC 2.5.1.29), no gene assigned.
- 7 Isopentenyldiphosphate + Farnesyldiphosphate => 7 PPi + all trans Decaprenyl diphosphate in the cytosol. decaprenyl synthase (EC 2.5.1.91), no gene assigned.
- 7 Isopentenyldiphosphate + trans,trans,cis-Geranylgeranyl diphosphate => 7 PPi + Bactoprenyl diphosphate in the cytosol. di-trans,poly-cis-Decaprenyl-diphosphate:isopentenyl-diphosphate (EC 2.5.1.31), no gene assigned.
- CTP + 2-C-methyl-D-erythritol4-phosphate <=> PPi + 4--cytidine5-diphospho-2-C-methyl-D-erythritol in the cytosol. CTP: 2-C-Methyl-D-erythritol 4-phosphate cytidylyltransferase (EC 2.7.7.60), no gene assigned.
- ATP + 4--cytidine5-diphospho-2-C-methyl-D-erythritol <=> ADP + 2-phospho-4--cytidine5-diphospho-2-C-methyl-D-erythritol in the cytosol. ATP: 4-(Cytidine 5'-diphospho)-2-C-methyl-D-erythritol (EC 2.7.1.148), no gene assigned.
- CMP + 2-C-methyl-D-erythritol2-4-cyclodiphosphate => 2-phospho-4--cytidine5-diphospho-2-C-methyl-D-erythritol in the cytosol. 2-Phospho-4-(cytidine 5'-diphospho)-2-C-methyl-D-erythritol (EC 4.6.1.12), no gene assigned.
- NADP + 2-C-methyl-D-erythritol4-phosphate <=> NADPH + H+ + 1-deoxy-D-xylulose5-phosphate in the cytosol. 1-Deoxy-D-xylulose-5-phosphate isomeroreductase (EC 1.1.1.267), no gene assigned.
- 2-C-methyl-D-erythritol2-4-cyclodiphosphate + 2 Reducedferredoxin <=> H2O + 1-Hydroxy-2-methyl-2-butenyl 4-diphosphate + 2 Oxidizedferredoxin in the cytosol. (E)-4-hydroxy-3-methylbut-2-en-1-yl-diphosphate:oxidized ferredoxinoxidoreductase (hydrating) (EC 1.17.7.1), no gene assigned.
- NADPH + H+ + 1-Hydroxy-2-methyl-2-butenyl 4-diphosphate => H2O + NADP + Isopentenyldiphosphate in the cytosol. isopentenyl-diphosphate:NAD(P)+ oxidoreductase (EC 1.17.1.2), no gene assigned.
- NADH + H+ + 1-Hydroxy-2-methyl-2-butenyl 4-diphosphate => H2O + NAD + DMAPP in the cytosol. 1-hydroxy-2-methyl-2-(E)-butenyl 4-diphosphate reductase (dmpp) (EC 1.17.1.2), no gene assigned.